Folate metabolism in Corynebacterium striatum ATCC 6940
Subsystem of AGORA2 Corynebacterium striatum ATCC 6940, a genome-scale metabolic model of Corynebacterium striatum ATCC 6940, version 2.01. It holds 31 reactions and 26 genes.

1. 4-amino-4-deoxychorismate synthase (ADCS), EC 2.6.1.85
   chorismate + L-glutamine => 4-amino-4-deoxychorismate + L-glutamate  (cytosol)
   Genes: 525268.3.1408_21_22.peg or 525268.3.1408_21_22.peg

2. 4-aminobenzoate synthase (ADCL), EC 4.1.3.38
   4-amino-4-deoxychorismate => 4-Aminobenzoate + proton + Pyruvate  (cytosol)
   Genes: 525268.3.1407.peg or 525268.3.1988.peg

3. dihydropteroate synthase (DHPS), EC 2.5.1.15
   2-Amino-4-hydroxy-6-hydroxymethyl-7,8-dihydropteridine + 4-Aminobenzoate => Dihydropteroate + Water  (cytosol)
   Genes: g.1991.peg.903

4. dihydrofolate synthase (DHFS), EC 6.3.2.12
   ATP + Dihydropteroate + L-glutamate => ADP + 7,8-Dihydrofolate + proton + hydrogenphosphate  (cytosol)
   Genes: 525268.3.2215_11_19.peg

5. dihydrofolate reductase (DHFOR2), EC 1.5.1.3
   7,8-Dihydrofolate + Nicotinamide adenine dinucleotide phosphate <=> Folate + Nicotinamide adenine dinucleotide phosphate - reduced  (cytosol)
   Genes: g.1991.peg.868

6. Dihydrofolate Reductase (DHFR), EC 1.5.1.3
   7,8-Dihydrofolate + proton + Nicotinamide adenine dinucleotide phosphate - reduced <=> Nicotinamide adenine dinucleotide phosphate + 5,6,7,8-Tetrahydrofolate  (cytosol)
   Genes: 525268.3.1369_12.peg

7. Folylpolyglutamate Synthetase (FPGS), EC 6.3.2.17
   ATP + 4 L-glutamate + 5,6,7,8-Tetrahydrofolate => pentaglutamyl folate (THF) + ADP + 3 Water + proton + hydrogenphosphate  (cytosol)
   Genes: 525268.3.peg.2215

8. TetrahydrofolateL-glutamate gamma-ligase (ADP-forming) (FPGS_tm), EC 6.3.2.17
   ATP + L-glutamate + 5,6,7,8-Tetrahydrofolate => ADP + proton + hydrogenphosphate + Tetrahydrofolyl-[Glu](2)  (cytosol)
   Genes: 525268.3.2215_11_19.peg

9. Formate-Tetrahydrofolate Ligase (FTHFL), EC 6.3.2.17
   ATP + Formate + 5,6,7,8-Tetrahydrofolate => 10-Formyltetrahydrofolate + ADP + hydrogenphosphate  (cytosol)
   Genes: g.1991.peg.1438

10. Folylpolyglutamate Synthetase (10Fthf) (FPGS7), EC 6.3.2.17
   10-Formyltetrahydrofolate + ATP + 4 L-glutamate => 10-formyltetrahydrofolate-[Glu](5) + ADP + 3 Water + proton + hydrogenphosphate  (cytosol)
   Genes: g.1991.peg.1173 and g.1991.peg.1173

11. Methenyltetrahydrofolate Cyclohydrolase (MTHFC), EC 3.5.4.9
   Water + 5,10-Methenyltetrahydrofolate <=> 10-Formyltetrahydrofolate + proton  (cytosol)
   Genes: g.1991.peg.1438 or (g.1991.peg.724 and g.1991.peg.724)

12. Glutamate formiminotransferase (EC 2.1.2.5) @ Glutamate formyltransferase (GLUFORT)
   5-Formiminotetrahydrofolate + L-glutamate <=> N-Formimidoyl-L-glutamate + proton + 5,6,7,8-Tetrahydrofolate  (cytosol)
   Genes: g.1991.peg.1746

13. Glycine Cleavage System (GLYCL), EC 2.1.2.10
   Glycine + Nicotinamide adenine dinucleotide + 5,6,7,8-Tetrahydrofolate => Carbon dioxide + 5,10-Methylenetetrahydrofolate + Nicotinamide adenine dinucleotide - reduced + Ammonium  (cytosol)
   Genes: g.1991.peg.359

14. methylenetetrahydrofolate reductase NADPH2 (METFR), EC 1.5.1.20
   5-Methyltetrahydrofolate + Nicotinamide adenine dinucleotide phosphate <=> 2 proton + 5,10-Methylenetetrahydrofolate + Nicotinamide adenine dinucleotide phosphate - reduced  (cytosol)
   Genes: g.1991.peg.744

15. Methylenetetrahydrofolate Dehydrogenase (NADP) (MTHFD), EC 1.5.1.5
   5,10-Methylenetetrahydrofolate + Nicotinamide adenine dinucleotide phosphate <=> 5,10-Methenyltetrahydrofolate + Nicotinamide adenine dinucleotide phosphate - reduced  (cytosol)
   Genes: g.1991.peg.724 and g.1991.peg.724

16. aminomethyltransferase (FOMETR)
   5-formyltetrahydrofolate(2-) + proton <=> Water + 5,10-Methenyltetrahydrofolate  (cytosol)
   Genes: g.1991.peg.359

17. dihydropteroate synthase (DHPS2), EC 2.5.1.15
   4-Aminobenzoate + 6-hydroxymethyl-dihydropterin pyrophosphate => Dihydropteroate + Diphosphate  (cytosol)
   Genes: 525268.3.peg.1110

18. dihydropteroate synthase (FOLD3), EC 2.5.1.15
   2-Amino-4-hydroxy-6-hydroxymethyl-7,8-dihydropteridine diphosphate + 4-Aminobenzoate => Dihydropteroate + Diphosphate  (cytosol)
   Genes: 525268.3.1110.peg

19. alkaline phosphatase (Dihydroneopterin) (AKP1), EC 3.1.3.1
   7,8-dihydroneopterin 3-triphosphate(4-) + 3 Water => Dihydroneopterin + 2 proton + 3 hydrogenphosphate  (cytosol)
   Genes: g.1991.peg.627 or g.1991.peg.1523

20. dihydroneopterin aldolase (DHNPA), EC 4.1.2.25
   Dihydroneopterin => 2-Amino-4-hydroxy-6-hydroxymethyl-7,8-dihydropteridine + glycolaldehyde  (cytosol)
   Genes: 525268.3.1111_7.peg

21. 2-amino-4-hydroxy-6-hydroxymethyldihydropteridine diphosphokinase (HPPK), EC 2.7.6.3
   2-Amino-4-hydroxy-6-hydroxymethyl-7,8-dihydropteridine + ATP => 2-Amino-4-hydroxy-6-hydroxymethyl-7,8-dihydropteridine diphosphate + AMP + proton  (cytosol)
   Genes: 525268.3.1112.peg

22. dihydroneopterin aldolase (DHNPA2), EC 4.1.2.25
   Dihydroneopterin => 6-hydroxymethyl dihydropterin + glycolaldehyde  (cytosol)
   Genes: 525268.3.peg.1111

23. 6-hydroxymethyl-dihydropterin pyrophosphokinase (HPPK2), EC 2.7.6.3
   6-hydroxymethyl dihydropterin + ATP => 6-hydroxymethyl-dihydropterin pyrophosphate + AMP + proton  (cytosol)
   Genes: 525268.3.peg.1112

24. Meso-diaminopimelate D-dehydrogenase (DAPMDH), EC 1.4.1.16
   meso-2,6-Diaminoheptanedioate + Water + Nicotinamide adenine dinucleotide phosphate <=> proton + L-2-Amino-6-oxopimelate + Nicotinamide adenine dinucleotide phosphate - reduced + Ammonium  (cytosol)
   Genes: 525268.3.2336.peg or 525268.3.461.peg

25. Dihydroneopterin triphosphate pyrophosphatase (DNTPPA), EC 3.6.1.-
   7,8-dihydroneopterin 3-triphosphate(4-) + Water => Dihydroneopterin monophosphate + proton + Diphosphate  (cytosol)

26. Dihydroneopterin monophosphate dephosphorylase (DNMPPA), EC 3.6.1.-
   Dihydroneopterin monophosphate + Water => Dihydroneopterin + hydrogenphosphate  (cytosol)

27. 5-Formethyltetrahydrofolate Cyclo-Ligase (FTHFCL), EC 6.3.3.2
   5-formyltetrahydrofolate(2-) + ATP => ADP + 5,10-Methenyltetrahydrofolate + hydrogenphosphate  (cytosol)
   Genes: g.1991.peg.403

28. GTP 7, 8-8, 9-Dihydrolase (r0120), EC 3.5.4.16
   GTP + Water => Formamidopyrimidine nucleoside triphosphate  (cytosol)
   Genes: g.1991.peg.890

29. Formamidopyrimidine Nucleoside Triphosphate 7, 8-8, 9-Dihydrolase (r0775), EC 3.5.4.16
   Formamidopyrimidine nucleoside triphosphate + Water => 2,5-Diaminopyrimidine nucleoside triphosphate + Formate + proton  (cytosol)
   Genes: g.1991.peg.890

30. GTP 7, 8-8, 9-Dihydrolase (r0777), EC 3.5.4.16
   2,5-Diaminopyrimidine nucleoside triphosphate => 2,5-Diamino-6-(5-triphosphoryl-3,4-trihydroxy-2-oxopentyl)- amino-4-oxopyrimidine  (cytosol)
   Genes: g.1991.peg.890

31. 2-Amino-4-Hydroxy-6- (Erythro-1, 2, 3-Trihydroxypropyl) Dihydropteridine Triphosphate 7, 8-8, 9-Dihydrolase (r0708), EC 3.5.4.16
   7,8-dihydroneopterin 3-triphosphate(4-) + Water => 2,5-Diamino-6-(5-triphosphoryl-3,4-trihydroxy-2-oxopentyl)- amino-4-oxopyrimidine  (cytosol)
   Genes: g.1991.peg.890